# Vesicle trafficking > ER export trafficking > vesicle tethering > TRAPP-I tethering complex > component TRAPPC1/BET5

Organism: Hordeum vulgare
Source: MapMan bin assignment (PLAZA 5.0)

Genes assigned to this bin (1):
- Horvu_MOREX_4H01G182000

Identifier: 22.1.3.1.1
Parent bin: Vesicle trafficking > ER export trafficking > vesicle tethering > TRAPP-I tethering complex
